# Phytohormone action > brassinosteroid

Organism: Davidia involucrata
Source: MapMan bin assignment (PLAZA 5.0)

Phytohormone action > brassinosteroid > biosynthesis (12):
Dinv17985 Dinv20149 Dinv26827 Dinv30386 Dinv33574 Dinv33855 Dinv34047 Dinv34392 Dinv34915 Dinv37920 Dinv39976 Dinv40036

Phytohormone action > brassinosteroid > perception and signal transduction (38):
Dinv04770 Dinv07308 Dinv08794 Dinv11284 Dinv12161 Dinv12768 Dinv14978 Dinv15451 Dinv18353 Dinv18384 Dinv18849 Dinv19462 Dinv19503 Dinv20492 Dinv20550 Dinv24215 Dinv26802 Dinv28927 Dinv31929 Dinv32325 Dinv32352 Dinv32981 Dinv33542 Dinv34316 Dinv35534
Dinv35969 Dinv36048 Dinv37105 Dinv38947 Dinv39324 Dinv39387 Dinv39582 Dinv39950 Dinv42530 Dinv42706 Dinv43565 Dinv43999 Dinv44714

Phytohormone action > brassinosteroid > conjugation and degradation (5):
- Dinv14381
- Dinv15583
- Dinv16473
- Dinv38091
- Dinv41544

Identifier: 11.3
Parent bin: Phytohormone action
Child terms with annotated genes: Phytohormone action > brassinosteroid > biosynthesis (12); Phytohormone action > brassinosteroid > perception and signal transduction (38); Phytohormone action > brassinosteroid > conjugation and degradation (5)
